Organism: Candidatus Azobacteroides pseudotrichonymphae genomovar. CFP2. Proteins placed by automatic annotation (unreviewed entries).

Sub-pathway: thiamine phosphate from 4-amino-2-methyl-5-diphosphomethylpyrimidine and 4-methyl-5-(2-phosphoethyl)-thiazole
Step 1 of 1: thiamine phosphate synthase (EC 2.5.1.3). Genes: thiE (CFPG_714, B6YS05)
  2-[(2R,5Z)-2-carboxy-4-methylthiazol-5(2H)-ylidene]ethyl phosphate + 4-amino-2-methyl-5-(diphosphooxymethyl)pyrimidine + 2 H(+) = thiamine phosphate + CO2 + diphosphate [RHEA:47844]
  2-(2-carboxy-4-methylthiazol-5-yl)ethyl phosphate + 4-amino-2-methyl-5-(diphosphooxymethyl)pyrimidine + 2 H(+) = thiamine phosphate + CO2 + diphosphate [RHEA:47848]
  4-methyl-5-(2-phosphooxyethyl)-thiazole + 4-amino-2-methyl-5-(diphosphooxymethyl)pyrimidine + H(+) = thiamine phosphate + diphosphate [RHEA:22328]

Not placed at a step:
Member: phosphomethylpyrimidine synthase (EC 4.1.99.17). Genes: thiC (CFPG_632, B6YRS3)
  5-amino-1-(5-phospho-beta-D-ribosyl)imidazole + S-adenosyl-L-methionine = 4-amino-2-methyl-5-(phosphooxymethyl)pyrimidine + CO + 5'-deoxyadenosine + formate + L-methionine + 3 H(+) [RHEA:24840]
Member: thiazole synthase (EC 2.8.1.10). Genes: CFPG_712 (B6YS03)
  [ThiS sulfur-carrier protein]-C-terminal-Gly-aminoethanethioate + 2-iminoacetate + 1-deoxy-D-xylulose 5-phosphate = [ThiS sulfur-carrier protein]-C-terminal Gly-Gly + 2-[(2R,5Z)-2-carboxy-4-methylthiazol-5(2H)-ylidene]ethyl phosphate + 2 H2O + H(+) [RHEA:26297]

Pathway: thiamine diphosphate biosynthesis (cofactor biosynthesis) in Candidatus Azobacteroides pseudotrichonymphae genomovar. CFP2.
